Pathway: Non-homologous end-joining - Candidatus Solibacter usitatus
KEGG pathway sus03450
Organism: Candidatus Solibacter usitatus (Prokaryotes > Bacteria > Acidobacteriota > Solibacter)
Genes are placed on KEGG's reference pathway by orthology. The organism may not use every step.
Class: Genetic Information Processing > Replication and repair

## Genes
Acid_3438: DNA end-binding protein Ku [K10979]
Acid_7842: Ku domain protein [K10979]
Acid_3033: ATP dependent DNA ligase [K01971; EC 6.5.1.1]
Acid_5076: conserved hypothetical protein [K01971; EC 6.5.1.1]
Acid_7844: ATP dependent DNA ligase [K01971; EC 6.5.1.1]
